Moyamoya Disease 5
Mus musculus, Rat Genome Database disease ontology annotations

Identifier: DOID:9001444
Synonyms: MYMY5
Parent terms: is a Moyamoya disease
Evidence codes: ISO sequence orthology

Genes annotated directly (1):
- Acta2 (actin alpha 2, smooth muscle, aorta): ISO from OMIM; ISO from ClinVar PMID:15138499
